Regulon: DCAR_008814 targets
Species: Daucus carota
Database: PlantRegMap
Method: promoter scan with the factor's binding motif, no further support

Genes with the motif in their promoter (901):
DCAR_016510, DCAR_029969, DCAR_010340, DCAR_026752, DCAR_010859, DCAR_014128, DCAR_021639, DCAR_013201, DCAR_005914, DCAR_029570, DCAR_009224, DCAR_029192, DCAR_017384, DCAR_027661, DCAR_000943, DCAR_005174, DCAR_020515, DCAR_018368, DCAR_017783, DCAR_031563, DCAR_031567, DCAR_030853, DCAR_018752, DCAR_020545, DCAR_009412,
DCAR_015937, DCAR_022789, DCAR_007586, DCAR_026588, DCAR_025348, DCAR_011381, DCAR_016535, DCAR_007179, DCAR_026707, DCAR_025034, DCAR_008051, DCAR_026033, DCAR_018409, DCAR_005830, DCAR_024079, DCAR_020917, DCAR_014761, DCAR_004490, DCAR_024613, DCAR_002485, DCAR_003861, DCAR_006809, DCAR_023071, DCAR_020968, DCAR_030452,
DCAR_028936, DCAR_014963, DCAR_013962, DCAR_023939, DCAR_008129, DCAR_032133, DCAR_025532, DCAR_019870, DCAR_030352, DCAR_002647, DCAR_003149, DCAR_012798, DCAR_013883, DCAR_008640, DCAR_016209, DCAR_017309, DCAR_007331, DCAR_026495, DCAR_006316, DCAR_019003, DCAR_009859, DCAR_015326, DCAR_006215, DCAR_009842, DCAR_024672,
DCAR_031798, DCAR_013812, DCAR_007291, DCAR_007111, DCAR_030824, DCAR_015578, DCAR_025975, DCAR_029367, DCAR_007771, DCAR_032260, DCAR_021328, DCAR_019928, DCAR_032258, DCAR_029789, DCAR_017707, DCAR_006572, DCAR_020974, DCAR_016955, DCAR_007425, DCAR_009850, DCAR_011007, DCAR_008515, DCAR_012708, DCAR_006010, DCAR_023022,
DCAR_017231, DCAR_002675, DCAR_007373, DCAR_002846, DCAR_013482, DCAR_027898, DCAR_008820, DCAR_001984, DCAR_014837, DCAR_003411, DCAR_016433, DCAR_012955, DCAR_008643, DCAR_009789, DCAR_010071, DCAR_013979, DCAR_022840, DCAR_004911, DCAR_005547, DCAR_010961, DCAR_022077, DCAR_012860, DCAR_001141, DCAR_017216, DCAR_022443,
DCAR_003031, DCAR_017825, DCAR_000349, DCAR_004813, DCAR_031055, DCAR_017392, DCAR_021821, DCAR_026804, DCAR_005064, DCAR_001499, DCAR_000567, DCAR_028631, DCAR_017095, DCAR_031153, DCAR_002916, DCAR_021825, DCAR_016793, DCAR_013207, DCAR_029175, DCAR_018482, DCAR_013355, DCAR_019363, DCAR_015457, DCAR_022571, DCAR_010077,
DCAR_019017, DCAR_014578, DCAR_031452, DCAR_002654, DCAR_023008, DCAR_017500, DCAR_030485, DCAR_018741, DCAR_006196, DCAR_019380, DCAR_015479, DCAR_027428, DCAR_025741, DCAR_021506, DCAR_001398, DCAR_006024, DCAR_009343, DCAR_027462, DCAR_030566, DCAR_025979, DCAR_020002, DCAR_016239, DCAR_015098, DCAR_031607, DCAR_013448,
DCAR_029007, DCAR_015972, DCAR_021662, DCAR_026571, DCAR_025288, DCAR_014680, DCAR_018635, DCAR_029133, DCAR_023575, DCAR_019920, DCAR_019361, DCAR_014304, DCAR_011506, DCAR_016297, DCAR_020541, DCAR_022510, DCAR_004611, DCAR_031912, DCAR_026414, DCAR_018750, DCAR_020955, DCAR_009335, DCAR_002594, DCAR_004283, DCAR_008690,
DCAR_028380, DCAR_028385, DCAR_007335, DCAR_023863, DCAR_014375, DCAR_011464, DCAR_023940, DCAR_011045, DCAR_008745, DCAR_026456, DCAR_030758, DCAR_025528, DCAR_012586, DCAR_009035, DCAR_016421, DCAR_029247, DCAR_006675, DCAR_021156, DCAR_011949, DCAR_028350, DCAR_011646, DCAR_002648, DCAR_010951, DCAR_031702, DCAR_011867,
DCAR_000799, DCAR_021601, DCAR_000667, DCAR_008291, DCAR_014906, DCAR_031086, DCAR_022333, DCAR_028903, DCAR_017311, DCAR_019908, DCAR_006524, DCAR_013683, DCAR_005196, DCAR_013251, DCAR_016097, DCAR_002517, DCAR_005267, DCAR_009832, DCAR_003918, DCAR_009334, DCAR_009840, DCAR_026569, DCAR_006253, DCAR_014894, DCAR_031674,
DCAR_019681, DCAR_009607, DCAR_027699, DCAR_026291, DCAR_001041, DCAR_007036, DCAR_028657, DCAR_017148, DCAR_018166, DCAR_020460, DCAR_002212, DCAR_032139, DCAR_007662, DCAR_018415, DCAR_026768, DCAR_032464, DCAR_002224, DCAR_015852, DCAR_000952, DCAR_007972, DCAR_024760, DCAR_017313, DCAR_024404, DCAR_030772, DCAR_013851,
DCAR_006195, DCAR_005460, DCAR_017810, DCAR_009656, DCAR_003000, DCAR_011868, DCAR_011395, DCAR_002716, DCAR_016876, DCAR_007621, DCAR_004337, DCAR_026536, DCAR_006653, DCAR_011240, DCAR_003546, DCAR_029571, DCAR_016245, DCAR_016577, DCAR_005654, DCAR_004289, DCAR_025646, DCAR_032209, DCAR_023943, DCAR_029312, DCAR_031879,
DCAR_011054, DCAR_026980, DCAR_020567, DCAR_020535, DCAR_021555, DCAR_021074, DCAR_014559, DCAR_015826, DCAR_007788, DCAR_031742, DCAR_004710, DCAR_014095, DCAR_021155, DCAR_016869, DCAR_006426, DCAR_027760, DCAR_023329, DCAR_029334, DCAR_028041, DCAR_004427, DCAR_008213, DCAR_028326, DCAR_019913, DCAR_003670, DCAR_030621,
DCAR_003773, DCAR_010555, DCAR_021683, DCAR_000816, DCAR_001233, DCAR_008023, DCAR_020591, DCAR_005025, DCAR_002656, DCAR_005567, DCAR_006306, DCAR_010960, DCAR_003396, DCAR_003199, DCAR_029245, DCAR_012040, DCAR_002852, DCAR_032337, DCAR_020393, DCAR_013717, DCAR_013177, DCAR_012275, DCAR_005297, DCAR_011510, DCAR_017181,
DCAR_000865, DCAR_023962, DCAR_005013, DCAR_026953, DCAR_011991, DCAR_023245, DCAR_030065, DCAR_003628, DCAR_007257, DCAR_024730, DCAR_030503, DCAR_017694, DCAR_005775, DCAR_030502, DCAR_009574, DCAR_022178, DCAR_003712, DCAR_031680, DCAR_018181, DCAR_000603, DCAR_013476, DCAR_023933, DCAR_010213, DCAR_030504, DCAR_004595,
DCAR_022682, DCAR_005695, DCAR_028840, DCAR_007113, DCAR_002550, DCAR_005154, DCAR_011963, DCAR_014944, DCAR_008564, DCAR_002112, DCAR_025519, DCAR_001423, DCAR_011978, DCAR_027710, DCAR_007644, DCAR_014979, DCAR_012063, DCAR_005095, DCAR_020073, DCAR_019679, DCAR_026354, DCAR_007488, DCAR_025260, DCAR_010338, DCAR_013895,
DCAR_016358, DCAR_014290, DCAR_021358, DCAR_021779, DCAR_024027, DCAR_032279, DCAR_012419, DCAR_022801, DCAR_018671, DCAR_000476, DCAR_009034, DCAR_029951, DCAR_009955, DCAR_003641, DCAR_028802, DCAR_020151, DCAR_008340, DCAR_016704, DCAR_021063, DCAR_018732, DCAR_014561, DCAR_016698, DCAR_003449, DCAR_010973, DCAR_012046,
DCAR_025168, DCAR_014989, DCAR_005957, DCAR_019025, DCAR_024830, DCAR_018489, DCAR_024850, DCAR_008817, DCAR_022368, DCAR_028415, DCAR_021959, DCAR_028537, DCAR_027526, DCAR_010415, DCAR_016750, DCAR_015872, DCAR_024127, DCAR_015196, DCAR_008292, DCAR_017343, DCAR_006308, DCAR_001136, DCAR_019278, DCAR_028034, DCAR_007267,
DCAR_028954, DCAR_009068, DCAR_014241, DCAR_020767, DCAR_011342, DCAR_030643, DCAR_011969, DCAR_002476, DCAR_007413, DCAR_026748, DCAR_028684, DCAR_017619, DCAR_032128, DCAR_028905, DCAR_007623, DCAR_022101, DCAR_005772, DCAR_017831, DCAR_009336, DCAR_023611, DCAR_022172, DCAR_008398, DCAR_002293, DCAR_009843, DCAR_011450,
DCAR_002868, DCAR_005546, DCAR_024463, DCAR_003593, DCAR_032382, DCAR_016481, DCAR_023220, DCAR_004757, DCAR_005607, DCAR_024215, DCAR_012673, DCAR_014266, DCAR_031681, DCAR_015821, DCAR_027920, DCAR_028454, DCAR_027266, DCAR_029230, DCAR_014281, DCAR_028782, DCAR_013628, DCAR_016455, DCAR_024065, DCAR_006875, DCAR_027474,
DCAR_031328, DCAR_001220, DCAR_001244, DCAR_026055, DCAR_002443, DCAR_010839, DCAR_008238, DCAR_011048, DCAR_006683, DCAR_020929, DCAR_019445, DCAR_019403, DCAR_013065, DCAR_007353, DCAR_024949, DCAR_017634, DCAR_019767, DCAR_023880, DCAR_024835, DCAR_012794, DCAR_027762, DCAR_013978, DCAR_008923, DCAR_028746, DCAR_017510,
DCAR_007688, DCAR_026326, DCAR_030156, DCAR_025718, DCAR_020439, DCAR_010026, DCAR_026405, DCAR_017709, DCAR_005850, DCAR_002712, DCAR_009658, DCAR_007758, DCAR_006751, DCAR_019874, DCAR_003925, DCAR_014117, DCAR_004989, DCAR_027225, DCAR_001043, DCAR_017824, DCAR_001771, DCAR_029838, DCAR_024666, DCAR_009100, DCAR_014271,
DCAR_024947, DCAR_015877, DCAR_006392, DCAR_014065, DCAR_022146, DCAR_029810, DCAR_004296, DCAR_011630, DCAR_008020, DCAR_013921, DCAR_024216, DCAR_002245, DCAR_020487, DCAR_007789, DCAR_024406, DCAR_031320, DCAR_005043, DCAR_010734, DCAR_020978, DCAR_013440, DCAR_008557, DCAR_026397, DCAR_001599, DCAR_026916, DCAR_011824,
DCAR_002821, DCAR_007907, DCAR_002272, DCAR_026976, DCAR_020411, DCAR_018219, DCAR_025413, DCAR_025352, DCAR_021881, DCAR_027844, DCAR_020701, DCAR_028696, DCAR_005815, DCAR_007566, DCAR_015754, DCAR_028543, DCAR_022807, DCAR_021094, DCAR_020791, DCAR_011348, DCAR_010871, DCAR_009204, DCAR_003929, DCAR_009876, DCAR_012393,
DCAR_013582, DCAR_006916, DCAR_027174, DCAR_025046, DCAR_028776, DCAR_015303, DCAR_010092, DCAR_023908, DCAR_014203, DCAR_015079, DCAR_024941, DCAR_005831, DCAR_016157, DCAR_007791, DCAR_027927, DCAR_009995, DCAR_031725, DCAR_014895, DCAR_026994, DCAR_017885, DCAR_019627, DCAR_029982, DCAR_008352, DCAR_006151, DCAR_024856,
DCAR_032275, DCAR_022609, DCAR_014692, DCAR_020316, DCAR_007614, DCAR_009240, DCAR_005808, DCAR_016109, DCAR_025763, DCAR_009425, DCAR_007085, DCAR_018449, DCAR_030171, DCAR_025886, DCAR_004593, DCAR_017723, DCAR_026096, DCAR_007951, DCAR_011223, DCAR_012771, DCAR_017247, DCAR_008449, DCAR_016957, DCAR_004707, DCAR_015045,
DCAR_018833, DCAR_026089, DCAR_013316, DCAR_029004, DCAR_007590, DCAR_027479, DCAR_012069, DCAR_031930, DCAR_015108, DCAR_008359, DCAR_018381, DCAR_028522, DCAR_027847, DCAR_016100, DCAR_006073, DCAR_009077, DCAR_012335, DCAR_004528, DCAR_020662, DCAR_010665, DCAR_010934, DCAR_021141, DCAR_018994, DCAR_013346, DCAR_026440,
DCAR_014347, DCAR_022675, DCAR_005500, DCAR_019173, DCAR_021388, DCAR_023372, DCAR_020236, DCAR_006794, DCAR_010943, DCAR_020877, DCAR_023936, DCAR_001360, DCAR_027223, DCAR_032425, DCAR_030972, DCAR_031673, DCAR_004667, DCAR_029016, DCAR_014801, DCAR_013112, DCAR_031619, DCAR_003115, DCAR_023427, DCAR_008126, DCAR_019378,
DCAR_022578, DCAR_015594, DCAR_020212, DCAR_024842, DCAR_006424, DCAR_028121, DCAR_014092, DCAR_029171, DCAR_011564, DCAR_009258, DCAR_022467, DCAR_007045, DCAR_008845, DCAR_022030, DCAR_006650, DCAR_010542, DCAR_029079, DCAR_018958, DCAR_024716, DCAR_008999, DCAR_010088, DCAR_031164, DCAR_022960, DCAR_030040, DCAR_000521,
DCAR_014235, DCAR_006632, DCAR_021767, DCAR_010538, DCAR_020790, DCAR_026429, DCAR_021626, DCAR_000720, DCAR_023576, DCAR_021533, DCAR_012728, DCAR_018583, DCAR_003002, DCAR_027487, DCAR_024155, DCAR_006670, DCAR_012844, DCAR_030617, DCAR_013144, DCAR_025700, DCAR_007149, DCAR_014551, DCAR_029246, DCAR_027086, DCAR_008968,
DCAR_029695, DCAR_016959, DCAR_014052, DCAR_032397, DCAR_006448, DCAR_032302, DCAR_028801, DCAR_027552, DCAR_009795, DCAR_015793, DCAR_031570, DCAR_009272, DCAR_025207, DCAR_026041, DCAR_004708, DCAR_004278, DCAR_029469, DCAR_029496, DCAR_005161, DCAR_011423, DCAR_020940, DCAR_005120, DCAR_011788, DCAR_018495, DCAR_017123,
DCAR_010717, DCAR_014898, DCAR_029203, DCAR_013863, DCAR_003894, DCAR_000640, DCAR_013877, DCAR_028381, DCAR_019130, DCAR_014785, DCAR_026221, DCAR_024045, DCAR_020705, DCAR_022794, DCAR_019157, DCAR_019668, DCAR_003887, DCAR_000961, DCAR_026627, DCAR_007092, DCAR_000726, DCAR_007056, DCAR_002005, DCAR_009220, DCAR_008024,
DCAR_010908, DCAR_003274, DCAR_022139, DCAR_020967, DCAR_012941, DCAR_024741, DCAR_008017, DCAR_027774, DCAR_022115, DCAR_016736, DCAR_000350, DCAR_007652, DCAR_022414, DCAR_010778, DCAR_025490, DCAR_028574, DCAR_021993, DCAR_018598, DCAR_014423, DCAR_011933, DCAR_012770, DCAR_028568, DCAR_004669, DCAR_023708, DCAR_012787,
DCAR_005366, DCAR_008157, DCAR_027352, DCAR_030873, DCAR_022613, DCAR_020269, DCAR_000362, DCAR_002373, DCAR_006008, DCAR_026523, DCAR_031484, DCAR_012919, DCAR_003531, DCAR_001896, DCAR_003549, DCAR_030029, DCAR_017188, DCAR_020475, DCAR_010211, DCAR_013619, DCAR_005464, DCAR_012792, DCAR_028054, DCAR_006296, DCAR_024286,
DCAR_010895, DCAR_002213, DCAR_032319, DCAR_009821, DCAR_022028, DCAR_011264, DCAR_020499, DCAR_016635, DCAR_005023, DCAR_002114, DCAR_023381, DCAR_025029, DCAR_028755, DCAR_025902, DCAR_011001, DCAR_014798, DCAR_016363, DCAR_014713, DCAR_017238, DCAR_025506, DCAR_011668, DCAR_022003, DCAR_007513, DCAR_010720, DCAR_000592,
DCAR_004551, DCAR_028714, DCAR_003152, DCAR_022471, DCAR_012793, DCAR_030916, DCAR_020902, DCAR_013190, DCAR_009328, DCAR_012530, DCAR_014762, DCAR_018735, DCAR_001822, DCAR_015461, DCAR_002273, DCAR_008961, DCAR_024434, DCAR_002681, DCAR_031489, DCAR_022004, DCAR_010401, DCAR_018065, DCAR_013538, DCAR_013886, DCAR_022010,
DCAR_030686
